Pathway: alpha-Linolenic acid metabolism - Neptunomonas concharum
KEGG pathway ncu00592
Organism: Neptunomonas concharum (Prokaryotes > Bacteria > other Gammaproteobacteria > Neptunomonas)
The steps and any description are KEGG's general ones. This genome's genes are matched to them by orthology.
Class: Metabolism > Lipid metabolism

[Reactions]
3-Oxo-OPC8-CoA => OPC6-CoA. OPC6-CoA + Acetyl-CoA <=> CoA + 3-Oxo-OPC8-CoA (R07891, EC 2.3.1.16). Catalysed by acetyl-CoA acyltransferase: fadA (F0U83_14265).
3-Oxo-OPC6-CoA => OPC4-CoA. OPC4-CoA + Acetyl-CoA <=> CoA + 3-Oxo-OPC6-CoA (R07895, EC 2.3.1.16). Catalysed by acetyl-CoA acyltransferase: fadA.
3-Oxo-OPC4-CoA => (+)-7-Isojasmonic acid CoA. (+)-7-Isojasmonic acid CoA + Acetyl-CoA <=> CoA + 3-Oxo-OPC4-CoA (R07899, EC 2.3.1.16). Catalysed by acetyl-CoA acyltransferase: fadA.
